Chlorella Ohadii GEM (fayazsoleymani/c_ohadii_GEM): pyrimidine deoxyribonucleosides salvage
Organism: Chlorella ohadii
5 reactions and 5 genes.

reaction | equation | compartment | EC | gene rule | PMID
THYKI-RXN: thymidine kinase | ATP + thymidine → ADP + H+ + dTMP | mitochondrion | 2.7.1.145, 2.7.1.21 | KAI7838599.1 | -
CYTIDEAM-RXN: 2'-deoxycytidine deaminase | 2'-deoxycytidine + H2O + H+ → ammonium + 2'-deoxyuridine | cytoplasm | 3.5.4.5 | KAI7841622.1 | -
THYMIDYLATESYN-RXN: thymidylate synthase;5,10-methylenetetrahydrofolate:dUMP C-methyltransferase;dTMP synthase | dUMP + METHYLENE-THF-GLU-N → DIHYDROFOLATE-GLU-N + dTMP | cytoplasm | 2.1.1.45 | KAI7835631.1 or KAI7835628.1 | -
DEOXYCYTIDINE-KINASE-RXN: 2'-deoxycytidine kinase | Nucleoside-Triphosphates + 2'-deoxycytidine → dCMP + H+ + Nucleoside-Diphosphates | mitochondrion | 2.7.1.74 | KAI7842119.1 | -
DURIDKI-RXN: 2'-deoxyuridine kinase;2'-deoxyuridinee kinase;2''-deoxyuridine kinase | ATP + 2'-deoxyuridine → ADP + H+ + dUMP | mitochondrion | 2.7.1.145, 2.7.1.21 | KAI7838599.1 or KAI7842119.1 | -